Organism: Elaeis guineensis
Source: MapMan bin assignment (PLAZA 5.0)

Genes assigned to this bin (2):
- p5.00_sc00017_p0188
- p5.00_sc00134_p0080

MapMan bin: Protein biosynthesis > mRNA quality control > NMD Nonsense-Mediated Decay > SMG1C protein kinase complex > component SMG8
Identifier: 17.3.2.2.2
Parent bin: Protein biosynthesis > mRNA quality control > NMD Nonsense-Mediated Decay > SMG1C protein kinase complex
